A KEGG organism pathway
Organism: Citrobacter portucalensis (Prokaryotes > Bacteria > Enterobacteria > Citrobacter)
The steps and any description are KEGG's general ones. This genome's genes are matched to them by orthology.

Reactions:
  trans-3-Chloro-2-propene-1-ol => trans-3-Chloroallyl aldehyde. trans-3-Chloro-2-propene-1-ol + NAD+ <=> trans-3-Chloroallyl aldehyde + NADH + H+ (R05233, EC 1.1.1.1). Catalysed by S-(hydroxymethyl)glutathione dehydrogenase / alcohol dehydrogenase: FOB25_22940; acetaldehyde dehydrogenase / alcohol dehydrogenase: adhE (FOB25_22285); alcohol dehydrogenase: fucO (FOB25_10495), yiaY (FOB25_12115).
  cis-3-Chloro-2-propene-1-ol => cis-3-Chloroallyl aldehyde. cis-3-Chloro-2-propene-1-ol + NAD+ <=> cis-3-Chloroallyl aldehyde + NADH + H+ (R05234, EC 1.1.1.1). Catalysed by S-(hydroxymethyl)glutathione dehydrogenase / alcohol dehydrogenase: FOB25_22940; acetaldehyde dehydrogenase / alcohol dehydrogenase: adhE; alcohol dehydrogenase: fucO, yiaY.

Compounds on the reference map, across all species:
CO2; Acetyl-CoA; Glyoxylate; Formate; Formaldehyde; Acetaldehyde; Glycolate; Oxalate; 3-Oxopropanoate; CO; Ethylene glycol; Acetylene; Dichloromethane; Ethylene; Ethylene oxide; trans-1,3-Dichloropropene; cis-1,3-Dichloropropene; trans-3-Chloro-2-propene-1-ol; cis-3-Chloro-2-propene-1-ol; trans-3-Chloroallyl aldehyde; trans-3-Chloroacrylic acid; cis-3-Chloroacrylic acid; 1,2-Dichloroethane; 2-Chloroethanol; Chloroacetaldehyde; Chloroacetic acid; Tetrachloroethene; Trichloroethene; trans-1,2-Dichloroethene; cis-1,2-Dichloroethene; Vinyl chloride; Trichloroethanol; TCE epoxide; Dichloroacetate; Trichloroacetate; Chloral; cis-3-Chloroallyl aldehyde; 1,1,1-Trichloroethane; 1,1-Dichloroethane; Chloroethane; Chloroethylene oxide; 2-Hydroxyethyl-CoM; 2-Chloro-2-hydroxyethyl-CoM

The pathway described above: Chloroalkane and chloroalkene degradation - Citrobacter portucalensis
KEGG pathway cpot00625
Class: Metabolism > Xenobiotics biodegradation and metabolism

Related pathways:
  Pyruvate metabolism; Glyoxylate and dicarboxylate metabolism; Methane metabolism
